Enzyme classification > EC_1 oxidoreductases > EC_1.3 oxidoreductase acting on CH-CH group of donor
Cenchrus purpureus, MapMan bin assignment (PLAZA 5.0)

Identifier: 50.1.3
Parent bin: Enzyme classification > EC_1 oxidoreductases

Genes assigned to this bin (127):
GWHGAORA000656, GWHGAORA000663, GWHGAORA000664, GWHGAORA000681, GWHGAORA000682, GWHGAORA000735, GWHGAORA000741, GWHGAORA001157, GWHGAORA002352, GWHGAORA002563, GWHGAORA002738, GWHGAORA003562, GWHGAORA004715, GWHGAORA004808, GWHGAORA005074, GWHGAORA005075, GWHGAORA005076, GWHGAORA005077, GWHGAORA005117, GWHGAORA005118, GWHGAORA005119, GWHGAORA005120, GWHGAORA005985, GWHGAORA007900, GWHGAORA007901,
GWHGAORA007902, GWHGAORA010120, GWHGAORA010141, GWHGAORA011489, GWHGAORA011491, GWHGAORA012339, GWHGAORA013775, GWHGAORA013777, GWHGAORA015873, GWHGAORA016801, GWHGAORA016802, GWHGAORA016808, GWHGAORA016809, GWHGAORA016810, GWHGAORA016811, GWHGAORA016813, GWHGAORA016837, GWHGAORA017728, GWHGAORA022459, GWHGAORA022467, GWHGAORA022771, GWHGAORA022851, GWHGAORA022852, GWHGAORA022853, GWHGAORA022855,
GWHGAORA024036, GWHGAORA024950, GWHGAORA025656, GWHGAORA025657, GWHGAORA025670, GWHGAORA025671, GWHGAORA028313, GWHGAORA029600, GWHGAORA030638, GWHGAORA030654, GWHGAORA032397, GWHGAORA033191, GWHGAORA033244, GWHGAORA033245, GWHGAORA033246, GWHGAORA033247, GWHGAORA033248, GWHGAORA033251, GWHGAORA033254, GWHGAORA033632, GWHGAORA034388, GWHGAORA037291, GWHGAORA037507, GWHGAORA037954, GWHGAORA038678,
GWHGAORA038699, GWHGAORA039723, GWHGAORA039950, GWHGAORA039951, GWHGAORA039952, GWHGAORA039953, GWHGAORA040553, GWHGAORA041417, GWHGAORA041447, GWHGAORA041723, GWHGAORA041724, GWHGAORA041725, GWHGAORA041726, GWHGAORA041727, GWHGAORA041770, GWHGAORA042558, GWHGAORA042561, GWHGAORA043602, GWHGAORA045771, GWHGAORA046747, GWHGAORA046749, GWHGAORA047870, GWHGAORA047871, GWHGAORA047872, GWHGAORA052535,
GWHGAORA052800, GWHGAORA052807, GWHGAORA053103, GWHGAORA053104, GWHGAORA053105, GWHGAORA053106, GWHGAORA054048, GWHGAORA054098, GWHGAORA056920, GWHGAORA058860, GWHGAORA058889, GWHGAORA059448, GWHGAORA060387, GWHGAORA061124, GWHGAORA061210, GWHGAORA061770, GWHGAORA061771, GWHGAORA061772, GWHGAORA061774, GWHGAORA062139, GWHGAORA063940, GWHGAORA063941, GWHGAORA063942, GWHGAORA063943, GWHGAORA063944,
GWHGAORA063946, GWHGAORA065200
